Ribosome 50S subunit in Grimontia hollisae FDAARGOS 111

Genome GCF_001558255.2 (Gammaproteobacteria); 33 of 33 orthologous groups present.

- RplA, Ribosomal protein L1 (COG0081): AL542_RS10650 (WP_005501211.1, 234 aa)
- RplB, Ribosomal protein L2 (COG0090): AL542_RS08240 (WP_005501279.1, 274 aa)
- RplC, Ribosomal protein L3 (COG0087): AL542_RS08255 (WP_005501282.1, 209 aa)
- RplD, Ribosomal protein L4 (COG0088): AL542_RS08250 (WP_005501281.1, 200 aa)
- RplE, Ribosomal protein L5 (COG0094): AL542_RS08195 (WP_005501248.1, 179 aa)
- RplF, Ribosomal protein L6P/L9E (COG0097): AL542_RS08180 (WP_005501246.1, 177 aa)
- RplI, Ribosomal protein L9 (COG0359): AL542_RS11385 (WP_005504228.1, 149 aa)
- RplJ, Ribosomal protein L10 (COG0244): AL542_RS10655 (WP_005501210.1, 162 aa)
- RplK, Ribosomal protein L11 (COG0080): AL542_RS10645 (WP_005501212.1, 142 aa)
- RplL, Ribosomal protein L7/L12 (COG0222): AL542_RS10660 (WP_005501201.1, 122 aa)
- RplM, Ribosomal protein L13 (COG0102): AL542_RS07670 (WP_005502163.1, 142 aa)
- RplN, Ribosomal protein L14 (COG0093): AL542_RS08205 (WP_005501250.1, 123 aa)
- RplO, Ribosomal protein L15 (COG0200): AL542_RS08160 (WP_005501241.1, 144 aa)
- RplP, Ribosomal protein L16/L10AE (COG0197): AL542_RS08220 (WP_005501256.1, 136 aa)
- RplQ, Ribosomal protein L17 (COG0203): AL542_RS08125 (WP_005501232.1, 128 aa)
- RplR, Ribosomal protein L18 (COG0256): AL542_RS08175 (WP_005501245.1, 117 aa)
- RplS, Ribosomal protein L19 (COG0335): AL542_RS06665 (WP_005501822.1, 117 aa)
- RplT, Ribosomal protein L20 (COG0292): AL542_RS17480 (WP_005505544.1, 117 aa)
- RplU, Ribosomal protein L21 (COG0261): AL542_RS11735 (WP_005504089.1, 103 aa)
- RplV, Ribosomal protein L22 (COG0091): AL542_RS08230 (WP_005501278.1, 110 aa)
- RplW, Ribosomal protein L23 (COG0089): AL542_RS08245 (WP_005501280.1, 100 aa)
- RplX, Ribosomal protein L24 (COG0198): AL542_RS08200 (WP_005501249.1, 104 aa)
- RplY, Ribosomal protein L25 (general stress protein Ctc) (COG1825): AL542_RS17405 (WP_005505513.1, 92 aa)
- RpmA, Ribosomal protein L27 (COG0211): AL542_RS11740 (WP_002536479.1, 85 aa)
- RpmB, Ribosomal protein L28 (COG0227): AL542_RS08850 (WP_005501506.1, 78 aa)
- RpmC, Ribosomal protein L29 (COG0255): AL542_RS08215 (WP_002541421.1, 63 aa)
- RpmD, Ribosomal protein L30/L7E (COG1841): AL542_RS08165 (WP_002541431.1, 59 aa)
- RpmE, Ribosomal protein L31 (COG0254): AL542_RS02380 (WP_005502414.1, 86 aa), AL542_RS08595 (WP_005501414.1, 70 aa)
- RpmF, Ribosomal protein L32 (COG0333): AL542_RS03670 (WP_005505973.1, 56 aa)
- RpmG, Ribosomal protein L33 (COG0267): AL542_RS08845 (WP_002535344.1, 55 aa)
- RpmH, Ribosomal protein L34 (COG0230): AL542_RS09680 (WP_002540783.1, 44 aa)
- RpmI, Ribosomal protein L35 (COG0291): AL542_RS17485 (WP_005505546.1, 64 aa)
- RpmJ, Ribosomal protein L36 (COG0257): AL542_RS02375 (WP_040528252.1, 47 aa), AL542_RS08150 (WP_000868186.1, 37 aa)
